Organism: Ceraceosorus guamensis. Proteins placed by automatic annotation (unreviewed entries).

Member: triose-phosphate isomerase (EC 5.3.1.1). Genes: IE81DRAFT_368766 (A0A316VU94), IE81DRAFT_322176 (A0A316W7W1)
  D-glyceraldehyde 3-phosphate = dihydroxyacetone phosphate [RHEA:18585]
Member: phosphoenolpyruvate carboxykinase (ATP) (EC 4.1.1.49). Genes: IE81DRAFT_333325 (A0A316W6C3)
  oxaloacetate + ATP = phosphoenolpyruvate + ADP + CO2 [RHEA:18617]
Member: pyruvate carboxylase (EC 6.4.1.1). Genes: IE81DRAFT_325424 (A0A316VW78)
  hydrogencarbonate + pyruvate + ATP = oxaloacetate + ADP + phosphate + H(+) [RHEA:20844]

Pathway: gluconeogenesis (carbohydrate biosynthesis) in Ceraceosorus guamensis.
